Organism: Bombycilla garrulus. Proteins placed by automatic annotation (unreviewed entries).

Member: 4-hydroxybenzoate polyprenyltransferase (EC 2.5.1.39). Genes: Ubiad1 (BOMGAR_R07364, A0A7L1MMP2)
  menadiol + (2E,6E,10E)-geranylgeranyl diphosphate = menaquinol-4 + diphosphate [RHEA:74083]
  all-trans-decaprenyl diphosphate + 4-hydroxybenzoate = 4-hydroxy-3-(all-trans-decaprenyl)benzoate + diphosphate [RHEA:44564]

Pathway: menaquinone biosynthesis (quinol/quinone metabolism) in Bombycilla garrulus.
